Organism: Glaciimonas soli. Proteins placed by automatic annotation (unreviewed entries).

Member: enoyl-[acyl-carrier-protein] reductase (NADH) (EC 1.3.1.9). Genes: fabI (GEV47_02760, A0A843YSD5)
  a 2,3-saturated acyl-[ACP] + NAD(+) = a (2E)-enoyl-[ACP] + NADH + H(+) [RHEA:10240]
Member: beta-ketoacyl-[acyl-carrier-protein] synthase III (EC 2.3.1.180). Genes: fabH (GEV47_13575, A0A843YVI0)
  malonyl-[ACP] + acetyl-CoA + H(+) = 3-oxobutanoyl-[ACP] + CO2 + CoA [RHEA:12080]
Member: 3-oxoacyl-[acyl-carrier-protein] reductase (EC 1.1.1.100). Genes: fabG (GEV47_13565, A0A843YWV4)
  a (3R)-hydroxyacyl-[ACP] + NADP(+) = a 3-oxoacyl-[ACP] + NADPH + H(+) [RHEA:17397]
Member: beta-ketoacyl-[acyl-carrier-protein] synthase I (EC 2.3.1.41); beta-ketoacyl-[acyl-carrier-protein] synthase II (EC 2.3.1.179). Genes: fabF (GEV47_13555, A0A843YRF4)
  a fatty acyl-[ACP] + malonyl-[ACP] + H(+) = a 3-oxoacyl-[ACP] + holo-[ACP] + CO2 [RHEA:22836]
  (9Z)-hexadecenoyl-[ACP] + malonyl-[ACP] + H(+) = 3-oxo-(11Z)-octadecenoyl-[ACP] + holo-[ACP] + CO2 [RHEA:55040]
Other members. Genes: GEV47_11790 (A0A843YTM4), acpP (GEV47_13560, A0A843YWM5), GEV47_18940 (A0A843YZL7)

Pathway: fatty acid biosynthesis (lipid metabolism) in Glaciimonas soli.
